Protoheme biosynthesis in Candidatus Aquarickettsia rohweri

Class: Porphyrin-containing compound metabolism. Proteins placed by automatic annotation (unreviewed entries).

Sub-pathway: protoheme from protoporphyrin-IX
Step 1 of 1: protoporphyrin ferrochelatase (EC 4.98.1.1); coproporphyrin ferrochelatase (EC 4.99.1.9). Genes: hemH (EIC27_00375, A0A429XV89)
  heme b + 2 H(+) = protoporphyrin IX + Fe(2+) [RHEA:22584]
  Fe-coproporphyrin III + 2 H(+) = coproporphyrin III + Fe(2+) [RHEA:49572]
